Organism: Carnobacterium alterfunditum. Proteins placed by automatic annotation (unreviewed entries).

Other members. Genes: SAMN05878443_2171 (A0A1N6HY95), SAMN05878443_2169 (A0A1N6HYC2)

Pathway: isopentenyl diphosphate biosynthesis via mevalonate pathway (isoprenoid biosynthesis) in Carnobacterium alterfunditum.
